Urea degradation in Aquicoccus porphyridii

Class: Nitrogen metabolism. Proteins placed by automatic annotation (unreviewed entries).

Sub-pathway: CO(2) and NH(3) from urea (urease route)
Step 1 of 1: urease (EC 3.5.1.5). Genes: ureC (FLO80_18420, A0A5A9YYR2), ureB (FLO80_18415, A0A5A9YYW7), ureA (FLO80_18410, A0A5A9YZ03)
  urea + 2 H2O + H(+) = hydrogencarbonate + 2 NH4(+) [RHEA:20557]
